Coenzyme A biosynthesis in Francisella tularensis subsp. tularensis SCHU S4

Class: Cofactor biosynthesis. Proteins placed by automatic annotation (unreviewed entries).

Sub-pathway: CoA from (R)-pantothenate
Step 3 of 5: phosphopantothenoylcysteine decarboxylase (EC 4.1.1.36); phosphopantothenate--cysteine ligase (CTP) (EC 6.3.2.5). Genes: dfp (FTT_1147c, Q5NFS8)
  N-[(R)-4-phosphopantothenoyl]-L-cysteine + H(+) = (R)-4'-phosphopantetheine + CO2 [RHEA:16793]
  (R)-4'-phosphopantothenate + L-cysteine + CTP = N-[(R)-4-phosphopantothenoyl]-L-cysteine + CMP + diphosphate + H(+) [RHEA:19397]
